Chlorophyll a biosynthesis II

Organism: Leersia perrieri
Source: Plant Reactome R-LPE-1119605; GO: chlorophyll biosynthetic process (GO:0015995)

Inferred computationally, by protein orthology, from the curated rice pathway; names of forms and residue numbers follow that pathway's proteins.

Parent pathway: Cofactor biosyntheses

Steps in order:

1. geranylgeranyl-chlorophyll a+NADPH->dihydrogeranylgeranyl-chlorophyll a+NADP+
Inputs: geranylgeranyl-chlorophyll a + NADPH
Outputs: dihydrogeranylgeranyl-chlorophyll a + NADP+
Location: plastid stroma
Enzyme or catalyst: LPERR02G26460
Followed by: step 2

2. dihydrogeranylgeranyl-chlorophyll a+NADPH->tetrahydrogeranylgeranyl-chlorophyll a+NADP+
Inputs: dihydrogeranylgeranyl-chlorophyll a + NADPH
Outputs: tetrahydrogeranylgeranyl-chlorophyll a + NADP+
Location: plastid stroma
Enzyme or catalyst: LPERR02G26460
Followed by: step 3

3. tetrahydrogeranylgeranyl-chlorophyll a+NADPH->chlorophyll a+NADP+
Inputs: tetrahydrogeranylgeranyl-chlorophyll a + NADPH
Outputs: chlorophyll a + NADP+
Location: plastid stroma
Enzyme or catalyst: LPERR02G26460

Members (1): LPERR02G26460